A KEGG organism pathway
Organism: Bacillus albus (Prokaryotes > Bacteria > Bacilli > Bacillus)
Derived from the reference map by orthology, which does not show that the pathway is active here.

Reaction sequence 1:
1. Phosphatidate => CDP-diacylglycerol. CTP + Phosphatidate <=> Diphosphate + CDP-diacylglycerol (R01799, EC 2.7.7.41). Catalysed by phosphatidate cytidylyltransferase: cdsA (QRY64_21995).
2. CDP-diacylglycerol => Phosphatidylserine. CDP-diacylglycerol + L-Serine <=> CMP + Phosphatidylserine (R01800, EC 2.7.8.8). Catalysed by CDP-diacylglycerol---serine O-phosphatidyltransferase: pssA (QRY64_07380), pssA (QRY64_09505).
3. Phosphatidylserine => Phosphatidylethanolamine. Phosphatidylserine <=> Phosphatidylethanolamine + CO2 (R02055, EC 4.1.1.65). Catalysed by phosphatidylserine decarboxylase: QRY64_24600.

Further reactions:
- 1,2-Diacyl-sn-glycerol => Phosphatidate. ATP + 1,2-Diacyl-sn-glycerol <=> ADP + Phosphatidate (R02240, EC 2.7.1.107). Catalysed by diacylglycerol kinase (ATP): QRY64_04180.
- Phosphatidylcholine => Choline phosphate + 1,2-Diacyl-sn-glycerol. Phosphatidylcholine + H2O <=> 1,2-Diacyl-sn-glycerol + Choline phosphate (R01312, EC 3.1.4.3). Catalysed by phospholipase C: QRY64_00755, cerA (QRY64_05730).
- sn-Glycero-3-phosphocholine => sn-Glycerol 3-phosphate + Choline. sn-Glycero-3-phosphocholine + H2O <=> Choline + sn-Glycerol 3-phosphate (R01030, EC 3.1.4.46). Catalysed by glycerophosphoryl diester phosphodiesterase: QRY64_05310, QRY64_20150, QRY64_23765, QRY64_29650.
- sn-Glycerol 3-phosphate <=> Glycerone phosphate. sn-Glycerol 3-phosphate + NAD+ <=> Glycerone phosphate + NADH + H+ (R00842, EC 1.1.1.94). Catalysed by glycerol-3-phosphate dehydrogenase (NAD(P)+): gpsA (QRY64_09940).
- 1-Acyl-sn-glycerol 3-phosphate => Phosphatidate. Phosphatidate + CoA <=> 1-Acyl-sn-glycerol 3-phosphate + Acyl-CoA (R02241, EC 2.3.1.51). Catalysed by 1-acyl-sn-glycerol-3-phosphate acyltransferase: QRY64_03500, QRY64_13500.
- sn-Glycerol 1-phosphate => Heptaprenylglyceryl phosphate. sn-Glycerol 1-phosphate + all-trans-Heptaprenyl diphosphate <=> Heptaprenylglyceryl phosphate + Diphosphate (R12699, EC 2.5.1.-). Catalysed by heptaprenylglyceryl phosphate synthase: QRY64_04085.
- Heptaprenylglycerol => Diacetylheptaprenylglycerol. Heptaprenylglycerol + 2 Acetyl-CoA <=> Diacetylheptaprenylglycerol + 2 CoA (R12701, EC 2.3.1.-). Catalysed by heptaprenylglycerol acetyltransferase: QRY64_28510.
- sn-Glycerol 3-phosphate <=> Glycerone phosphate. sn-Glycerol 3-phosphate + NADP+ <=> Glycerone phosphate + NADPH + H+ (R00844, EC 1.1.1.94). Catalysed by glycerol-3-phosphate dehydrogenase (NAD(P)+): gpsA.
- sn-Glycerol 3-phosphate <=> Glycerone phosphate. sn-Glycerol 3-phosphate + FAD <=> Glycerone phosphate + FADH2 (R00848, EC 1.1.5.3). Catalysed by glycerol-3-phosphate dehydrogenase: glpD (QRY64_07700).
- sn-Glycerol 3-phosphate => 1-Acyl-sn-glycerol 3-phosphate. Acyl phosphate + sn-Glycerol 3-phosphate <=> 1-Acyl-sn-glycerol 3-phosphate + Orthophosphate (R12241, EC 2.3.1.275). Catalysed by acyl phosphate:glycerol-3-phosphate acyltransferase: plsY (QRY64_20635).
- Phosphatidylethanolamine => Ethanolamine phosphate + 1,2-Diacyl-sn-glycerol. Phosphatidylethanolamine + H2O <=> 1,2-Diacyl-sn-glycerol + Ethanolamine phosphate (R02052, EC 3.1.4.3). Catalysed by phospholipase C: QRY64_00755, cerA.
- sn-Glycero-3-phosphoethanolamine => Ethanolamine + sn-Glycerol 3-phosphate. sn-Glycero-3-phosphoethanolamine + H2O <=> Ethanolamine + sn-Glycerol 3-phosphate (R01470, EC 3.1.4.46). Catalysed by glycerophosphoryl diester phosphodiesterase: QRY64_05310, QRY64_20150, QRY64_23765, QRY64_29650.
- CDP-diacylglycerol => Phosphatidylglycerophosphate. CDP-diacylglycerol + sn-Glycerol 3-phosphate <=> CMP + Phosphatidylglycerophosphate (R01801, EC 2.7.8.5). Catalysed by CDP-diacylglycerol---glycerol-3-phosphate 3-phosphatidyltransferase: pgsA (QRY64_21545).
- Phosphatidylglycerophosphate => Phosphatidylglycerol. Phosphatidylglycerophosphate + H2O <=> Phosphatidylglycerol + Orthophosphate (R02029, EC 3.1.3.27). Catalysed by phosphatidylglycerophosphatase: QRY64_24590.
- Phosphatidylglycerol => 1,2-Diacyl-sn-glycerol + 1,2-Diacyl-sn-glycerol. Phosphatidylglycerol + H2O <=> 1,2-Diacyl-sn-glycerol + sn-Glycerol 3-phosphate (R02027, EC 3.1.4.3). Catalysed by phospholipase C: QRY64_00755, cerA.
- Phosphatidylglycerol => Cardiolipin. 2 Phosphatidylglycerol <=> Cardiolipin + Glycerol (R07390, EC 2.7.8.-). Catalysed by cardiolipin synthase A/B: QRY64_05475, QRY64_08455, QRY64_11135, cls (QRY64_12415), cls (QRY64_29520).

Other genes on the map:
- QRY64_26750: lysophospholipase [K01048; EC 3.1.1.5]

The pathway described above: Glycerophospholipid metabolism - Bacillus albus
KEGG pathway balu00564
Class: Metabolism > Lipid metabolism

Modules complete in this genome:
- Phosphatidylethanolamine (PE) biosynthesis, PA => PS => PE (M00093)
